Organism: Olea europaea
Source: MapMan bin assignment (PLAZA 5.0)

Genes assigned to this bin (1):
- Oeu028269.1

MapMan bin: Cell wall organisation > sporopollenin > biosynthesis > long-chain fatty acid hydroxylase
Identifier: 21.8.1.8
Parent bin: Cell wall organisation > sporopollenin > biosynthesis
